IMP biosynthesis via de novo pathway in Leptospira weilii serovar Ranarum str. ICFT

Class: Purine metabolism. Proteins placed by automatic annotation (unreviewed entries).

Sub-pathway: IMP from 5-formamido-1-(5-phospho-D-ribosyl)imidazole-4-carboxamide
Step 1 of 1: IMP cyclohydrolase (EC 3.5.4.10); phosphoribosylaminoimidazolecarboxamide formyltransferase (EC 2.1.2.3). Genes: purH (LEP1GSC060_0953, N1WPK4)
  IMP + H2O = 5-formamido-1-(5-phospho-D-ribosyl)imidazole-4-carboxamide [RHEA:18445]
  (6R)-10-formyltetrahydrofolate + 5-amino-1-(5-phospho-beta-D-ribosyl)imidazole-4-carboxamide = 5-formamido-1-(5-phospho-D-ribosyl)imidazole-4-carboxamide + (6S)-5,6,7,8-tetrahydrofolate [RHEA:22192]

Sub-pathway: N(1)-(5-phospho-D-ribosyl)glycinamide from 5-phospho-alpha-D-ribose 1-diphosphate
Step 1 of 2: amidophosphoribosyltransferase (EC 2.4.2.14). Genes: purF (LEP1GSC060_3241, N1WCW7)
  5-phospho-beta-D-ribosylamine + L-glutamate + diphosphate = 5-phospho-alpha-D-ribose 1-diphosphate + L-glutamine + H2O [RHEA:14905]
Step 2 of 2: phosphoribosylamine--glycine ligase (EC 6.3.4.13). Genes: purD (LEP1GSC060_2433, N1WQ85)
  5-phospho-beta-D-ribosylamine + glycine + ATP = N(1)-(5-phospho-beta-D-ribosyl)glycinamide + ADP + phosphate + H(+) [RHEA:17453]

Sub-pathway: N(2)-formyl-N(1)-(5-phospho-D-ribosyl)glycinamide from N(1)-(5-phospho-D-ribosyl)glycinamide (10-formyl THF route)
Step 1 of 1: phosphoribosylglycinamide formyltransferase 1 (EC 2.1.2.2). Genes: purN (LEP1GSC060_0952, N1WFJ1)
  N(1)-(5-phospho-beta-D-ribosyl)glycinamide + (6R)-10-formyltetrahydrofolate = N(2)-formyl-N(1)-(5-phospho-beta-D-ribosyl)glycinamide + (6S)-5,6,7,8-tetrahydrofolate + H(+) [RHEA:15053]

Sub-pathway: N(2)-formyl-N(1)-(5-phospho-D-ribosyl)glycinamide from N(1)-(5-phospho-D-ribosyl)glycinamide (formate route)
Step 1 of 1: phosphoribosylglycinamide formyltransferase 2 (EC 6.3.1.21). Genes: purT (LEP1GSC060_3032, N1WNY2)
  N(1)-(5-phospho-beta-D-ribosyl)glycinamide + formate + ATP = N(2)-formyl-N(1)-(5-phospho-beta-D-ribosyl)glycinamide + ADP + phosphate + H(+) [RHEA:24829]

Sub-pathway: 5-amino-1-(5-phospho-D-ribosyl)imidazole from N(2)-formyl-N(1)-(5-phospho-D-ribosyl)glycinamide
Step 1 of 2: phosphoribosylformylglycinamidine synthase (EC 6.3.5.3). Genes: purS (LEP1GSC060_2222, N1WBZ1), purL (LEP1GSC060_2056, N1WDT8)
  N(2)-formyl-N(1)-(5-phospho-beta-D-ribosyl)glycinamide + L-glutamine + ATP + H2O = 2-formamido-N(1)-(5-O-phospho-beta-D-ribosyl)acetamidine + L-glutamate + ADP + phosphate + H(+) [RHEA:17129]
Step 1 of 2: phosphoribosylformylglycinamidine synthase (EC 6.3.5.3); glutaminase (EC 3.5.1.2). Genes: purQ (LEP1GSC060_2221, N1WBY7)
  N(2)-formyl-N(1)-(5-phospho-beta-D-ribosyl)glycinamide + L-glutamine + ATP + H2O = 2-formamido-N(1)-(5-O-phospho-beta-D-ribosyl)acetamidine + L-glutamate + ADP + phosphate + H(+) [RHEA:17129]
  L-glutamine + H2O = L-glutamate + NH4(+) [RHEA:15889]
Step 2 of 2: phosphoribosylformylglycinamidine cyclo-ligase (EC 6.3.3.1). Genes: purM (LEP1GSC060_0831, N1WT32)
  2-formamido-N(1)-(5-O-phospho-beta-D-ribosyl)acetamidine + ATP = 5-amino-1-(5-phospho-beta-D-ribosyl)imidazole + ADP + phosphate + H(+) [RHEA:23032]

Sub-pathway: 5-amino-1-(5-phospho-D-ribosyl)imidazole-4-carboxylate from 5-amino-1-(5-phospho-D-ribosyl)imidazole (N5-CAIR route)
Step 1 of 2: 5-(carboxyamino)imidazole ribonucleotide synthase (EC 6.3.4.18). Genes: purK (LEP1GSC060_1749, N1WGM5)
  5-amino-1-(5-phospho-beta-D-ribosyl)imidazole + hydrogencarbonate + ATP = 5-carboxyamino-1-(5-phospho-D-ribosyl)imidazole + ADP + phosphate + 2 H(+) [RHEA:19317]
Step 2 of 2: 5-(carboxyamino)imidazole ribonucleotide mutase (EC 5.4.99.18). Genes: purE (LEP1GSC060_1748, N1WQL7)
  5-carboxyamino-1-(5-phospho-D-ribosyl)imidazole + H(+) = 5-amino-1-(5-phospho-D-ribosyl)imidazole-4-carboxylate [RHEA:13193]

Sub-pathway: 5-amino-1-(5-phospho-D-ribosyl)imidazole-4-carboxamide from 5-amino-1-(5-phospho-D-ribosyl)imidazole-4-carboxylate
Step 1 of 2: phosphoribosylaminoimidazolesuccinocarboxamide synthase (EC 6.3.2.6). Genes: purC (LEP1GSC060_2223, N1WFS4)
  5-amino-1-(5-phospho-D-ribosyl)imidazole-4-carboxylate + L-aspartate + ATP = (2S)-2-[5-amino-1-(5-phospho-beta-D-ribosyl)imidazole-4-carboxamido]succinate + ADP + phosphate + 2 H(+) [RHEA:22628]
Step 2 of 2: adenylosuccinate lyase (EC 4.3.2.2). Genes: purB (LEP1GSC060_0812, N1WIZ9)
  (2S)-2-[5-amino-1-(5-phospho-beta-D-ribosyl)imidazole-4-carboxamido]succinate = 5-amino-1-(5-phospho-beta-D-ribosyl)imidazole-4-carboxamide + fumarate [RHEA:23920]
  N(6)-(1,2-dicarboxyethyl)-AMP = fumarate + AMP [RHEA:16853]
